Protein glycosylation in Pseudodesulfovibrio senegalensis

Class: Protein modification. Proteins placed by automatic annotation (unreviewed entries).

Other members. Genes: F8A88_12580 (A0A6N6MZD2)
